A KEGG organism pathway
Organism: Tenacibaculum singaporense (Prokaryotes > Bacteria > Bacteroidota > Tenacibaculum)
The steps and any description are KEGG's general ones. This genome's genes are matched to them by orthology.

[Reaction sequence 1]
Step 1: Acetyl-CoA <=> Acetyl phosphate. Acetyl-CoA + Orthophosphate <=> CoA + Acetyl phosphate (R00230, EC 2.3.1.8). Catalysed by phosphate acetyltransferase: D6T69_05525.
Step 2: Acetyl phosphate <=> Acetate. ATP + Acetate <=> ADP + Acetyl phosphate (R00315, EC 2.7.2.1). Catalysed by acetate kinase: D6T69_05530.

[Further reactions]
L-Glutamate => 2-Oxoglutarate. L-Glutamate + NAD+ + H2O <=> 2-Oxoglutarate + Ammonia + NADH + H+ (R00243, EC 1.4.1.2). Catalysed by glutamate dehydrogenase: D6T69_05980.
Taurine => 5-L-Glutamyl-taurine. (5-L-Glutamyl)-peptide + Taurine <=> Peptide + 5-L-Glutamyl-taurine (R01687, EC 2.3.2.2). Catalysed by gamma-glutamyltranspeptidase / glutathione hydrolase: ggt (D6T69_07360).
L-Alanine <=> Pyruvate. L-Alanine + NAD+ + H2O <=> Pyruvate + Ammonia + NADH + H+ (R00396, EC 1.4.1.1). Catalysed by alanine dehydrogenase: D6T69_09525.

Name of this pathway: Taurine and hypotaurine metabolism - Tenacibaculum singaporense
KEGG pathway tsig00430
Class: Metabolism > Metabolism of other amino acids

[Modules complete in this genome]
Phosphate acetyltransferase-acetate kinase pathway, acetyl-CoA => acetate (M00579)
